Cholesterol metabolism in Parabacteroides distasonis ERR2230165
Subsystem of AGORA2 Parabacteroides distasonis ERR2230165, a genome-scale metabolic model of Parabacteroides distasonis ERR2230165, version 2.01. It holds 4 reactions and 4 genes.
Reactions are grouped by the subsystem they have in other AGORA2 strains.

reaction | equation | compartment | EC | gene rule | PMID
Dimethylallyltranstransferase | Dimethylallyl diphosphate + Isopentenyl diphosphate => Geranyl diphosphate + Diphosphate | cytoplasm | 2.5.1.1 | unknown genes and (ERR2230165.contigs.RAST.CDS.3691 or ERR2230165.contigs.RAST.CDS.3473) and unknown gene | -
Geranyltranstransferase | Geranyl diphosphate + Isopentenyl diphosphate => Farnesyl diphosphate + Diphosphate | cytoplasm | 2.5.1.10 | unknown genes and (ERR2230165.contigs.RAST.CDS.3473 or ERR2230165.contigs.RAST.CDS.3691) | -
Farnesyltranstransferase | Farnesyl diphosphate + Isopentenyl diphosphate => 2-trans,6-trans,10-trans-geranylgeranyl diphosphate(3-) + Diphosphate | cytoplasm | 2.5.1.29 | ERR2230165.contigs.RAST.CDS.3473 or ERR2230165.contigs.RAST.CDS.3691 | -
Farnesyltranstransferase (Trans, Trans, Cis-Geranylgeranyl Diphosphate-Generating) | Farnesyl diphosphate + Isopentenyl diphosphate => Diphosphate + trans,trans,cis-Geranylgeranyl diphosphate | cytoplasm | 2.5.1.- | ERR2230165.contigs.RAST.CDS.3444 or ERR2230165.contigs.RAST.CDS.3910 | -